Inositol phosphate metabolism - Staphylococcus ursi
KEGG pathway surs00562
Organism: Staphylococcus ursi (Prokaryotes > Bacteria > Bacilli > Staphylococcus)
Derived from the reference map by orthology, which does not show that the pathway is active here.
Only part of this genome's gene assignments is listed here.
Class: Metabolism > Carbohydrate metabolism

Reactions:
- 1-Phosphatidyl-D-myo-inositol => Inositol 1-phosphate. 1-Phosphatidyl-D-myo-inositol + H2O <=> Inositol 1-phosphate + 1,2-Diacyl-sn-glycerol (R03332, EC 3.1.4.3). Catalysed by phospholipase C: sph (GZH82_00320).
- 2-Deoxy-5-keto-D-gluconic acid => 2-Deoxy-5-keto-D-gluconic acid 6-phosphate. 2-Deoxy-5-keto-D-gluconic acid + ATP <=> 2-Deoxy-5-keto-D-gluconic acid 6-phosphate + ADP (R05661, EC 2.7.1.92). Catalysed by 5-dehydro-2-deoxygluconokinase: iolC (GZH82_01765).
